MapMan bin: Lipid metabolism > sphingolipid biosynthesis > serine C-palmitoyltransferase complex > small regulatory subunit ssSPT
Species: Miscanthus sinensis
Database: MapMan bin assignment (PLAZA 5.0)
Identifier: 5.4.1.3
Parent bin: Lipid metabolism > sphingolipid biosynthesis > serine C-palmitoyltransferase complex

Genes assigned to this bin (7):
- Misin03G106000
- Misin04G117500
- Misin04G117700
- Misin05G319800
- Misin06G313200
- Misin11G145400
- Misin12G150700
